Organism: Natronobeatus ordinarius WLHSJ27, genome GCF_024362485.1 (Euryarchaeota); 11 of 15 orthologous groups of one pathway present.

- NuoB, NADH:ubiquinone oxidoreductase 20 kD subunit (chain B) or related Fe-S oxidoreductase (COG0377; EC 7.1.1.2): NMQ09_RS10590 (WP_255190548.1, 234 aa)
- NuoD, NADH:ubiquinone oxidoreductase 49 kD subunit (chain D) (COG0649; EC 7.1.1.2): NMQ09_RS00325 (WP_255192473.1, 561 aa), NMQ09_RS10595 (WP_255190549.1, 548 aa)
- NuoK, NADH:ubiquinone oxidoreductase subunit 11 or 4L (chain K) (COG0713; EC 7.1.1.2): NMQ09_RS10620 (WP_255190554.1, 101 aa)
- NuoA, NADH:ubiquinone oxidoreductase subunit 3 (chain A) (COG0838; EC 7.1.1.2): NMQ09_RS10585 (WP_255190547.1, 135 aa)
- NuoJ, NADH:ubiquinone oxidoreductase subunit 6 (chain J) (COG0839; EC 7.1.1.2): NMQ09_RS10610 (WP_255190552.1, 88 aa)
- NuoC, NADH:ubiquinone oxidoreductase 27 kD subunit (chain C) (COG0852; EC 7.1.1.2): NMQ09_RS00325 (WP_255192473.1, 561 aa), NMQ09_RS10595 (WP_255190549.1, 548 aa)
- NuoH, NADH:ubiquinone oxidoreductase subunit 1 (chain H) (COG1005; EC 7.1.1.2): NMQ09_RS10600 (WP_255190550.1, 359 aa)
- NuoN, NADH:ubiquinone oxidoreductase subunit 2 (chain N) (COG1007; EC 7.1.1.2): NMQ09_RS10635 (WP_255190557.1, 502 aa)
- NuoM, NADH:ubiquinone oxidoreductase subunit 4 (chain M) (COG1008; EC 7.1.1.2): NMQ09_RS10630 (WP_255190556.1, 510 aa)
- NuoL, Membrane H+-translocase/NADH:ubiquinone oxidoreductase subunit 5 (chain L)/Multisubunit Na+/H+ antiporter, MnhA subunit (COG1009; EC 7.1.1.2): NMQ09_RS10625 (WP_255190555.1, 679 aa), NMQ09_RS16170 (WP_255191617.1, 610 aa)
- NuoI, Formate hydrogenlyase subunit 6/NADH:ubiquinone oxidoreductase 23 kD subunit (chain I) (COG1143; EC 7.1.1.2): NMQ09_RS02655 (WP_255192903.1, 107 aa), NMQ09_RS03715 (WP_255193102.1, 700 aa), NMQ09_RS10605 (WP_255190551.1, 153 aa)
Not found in this genome: NuoG (COG1034), NuoF (COG1894), NuoE (COG1905), NDUFA12 (COG3761)

Pathway or system: NADH dehydrogenase.
